Organism: Belliella baltica DSM 15883. Proteins placed by automatic annotation (unreviewed entries).

Sub-pathway: sn-glycerol 3-phosphate from glycerol
Step 1 of 1: glycerol kinase (EC 2.7.1.30). Genes: glpK (Belba_1681, I3Z4W9), glpK (Belba_2478, I3Z715)
  glycerol + ATP = sn-glycerol 3-phosphate + ADP + H(+) [RHEA:21644]

Pathway: glycerol degradation via glycerol kinase pathway (polyol metabolism) in Belliella baltica DSM 15883.
